Organism: Actinopolymorpha rutila. Proteins placed by automatic annotation (unreviewed entries).

Sub-pathway: N-formimidoyl-L-glutamate from L-histidine
Step 1 of 3: histidine ammonia-lyase (EC 4.3.1.3). Genes: F4554_006195 (A0A852ZKG3)
  L-histidine = trans-urocanate + NH4(+) [RHEA:21232]
Step 2 of 3: urocanate hydratase (EC 4.2.1.49). Genes: hutU (F4554_006194, A0A852ZXV3)
  4-imidazolone-5-propanoate = trans-urocanate + H2O [RHEA:13101]
Step 3 of 3: imidazolonepropionase (EC 3.5.2.7). Genes: hutI (F4554_001616, A0A852ZB52)
  4-imidazolone-5-propanoate + H2O = N-formimidoyl-L-glutamate [RHEA:23660]

Pathway: L-histidine degradation into L-glutamate (amino-acid degradation) in Actinopolymorpha rutila.
